Folate biosynthesis - Thermobifida fusca
KEGG pathway tfu00790
Organism: Thermobifida fusca (Prokaryotes > Bacteria > Actinomycetota > Thermobifida)
Genes are placed on KEGG's reference pathway by orthology. The organism may not use every step.
Class: Metabolism > Metabolism of cofactors and vitamins

## Tetrahydrofolate biosynthesis, GTP => THF (module M00126, partly present)
(1) GTP => Formamidopyrimidine nucleoside triphosphate. GTP + H2O <=> Formamidopyrimidine nucleoside triphosphate (R00428, EC 3.5.4.16). Catalysed by GTP cyclohydrolase IA: Tfu_2894.
(2) Formamidopyrimidine nucleoside triphosphate => 2,5-Diaminopyrimidine nucleoside triphosphate. Formamidopyrimidine nucleoside triphosphate + H2O <=> 2,5-Diaminopyrimidine nucleoside triphosphate + Formate (R05046, EC 3.5.4.16). Catalysed by GTP cyclohydrolase IA: Tfu_2894.
(3) 2,5-Diaminopyrimidine nucleoside triphosphate <=> 2,5-Diamino-6-(5'-triphosphoryl-3',4'-trihydroxy-2'-oxopentyl)-amino-4-oxopyrimidine (R05048, EC 3.5.4.16). Catalysed by GTP cyclohydrolase IA: Tfu_2894.
(4) 2,5-Diamino-6-(5'-triphosphoryl-3',4'-trihydroxy-2'-oxopentyl)-amino-4-oxopyrimidine => 7,8-Dihydroneopterin 3'-triphosphate. 7,8-Dihydroneopterin 3'-triphosphate + H2O <=> 2,5-Diamino-6-(5'-triphosphoryl-3',4'-trihydroxy-2'-oxopentyl)-amino-4-oxopyrimidine (R04639, EC 3.5.4.16). Catalysed by GTP cyclohydrolase IA: Tfu_2894.
(5) 7,8-Dihydroneopterin 3'-triphosphate => Dihydroneopterin phosphate. Reaction R04638. No gene is listed for this step.
(6) Dihydroneopterin phosphate => 7,8-Dihydroneopterin. Reaction R04621. No gene is listed for this step.
Alternative to steps 5-6: 7,8-Dihydroneopterin 3'-triphosphate => 7,8-Dihydroneopterin. 7,8-Dihydroneopterin 3'-triphosphate + 3 H2O <=> 7,8-Dihydroneopterin + 3 Orthophosphate (R04620, EC 3.1.3.1). Catalysed by alkaline phosphatase D: Tfu_1673.
(7) 7,8-Dihydroneopterin => 6-(Hydroxymethyl)-7,8-dihydropterin. 7,8-Dihydroneopterin <=> Glycolaldehyde + 6-(Hydroxymethyl)-7,8-dihydropterin (R03504, EC 4.1.2.25). Catalysed by 7,8-dihydroneopterin aldolase/epimerase/oxygenase: Tfu_2891.
(8) 6-(Hydroxymethyl)-7,8-dihydropterin => 6-Hydroxymethyl-7,8-dihydropterin diphosphate. ATP + 6-(Hydroxymethyl)-7,8-dihydropterin <=> AMP + 6-Hydroxymethyl-7,8-dihydropterin diphosphate (R03503, EC 2.7.6.3). Catalysed by 2-amino-4-hydroxy-6-hydroxymethyldihydropteridine diphosphokinase: Tfu_2890.
(9) From the product of step 7: 6-(Hydroxymethyl)-7,8-dihydropterin => Dihydropteroate. 6-(Hydroxymethyl)-7,8-dihydropterin + 4-Aminobenzoate <=> Dihydropteroate + H2O (R03066, EC 2.5.1.15). Catalysed by dihydropteroate synthase: Tfu_2893.
(10) From the product of step 8: 6-Hydroxymethyl-7,8-dihydropterin diphosphate => Dihydropteroate. 6-Hydroxymethyl-7,8-dihydropterin diphosphate + 4-Aminobenzoate <=> Diphosphate + Dihydropteroate (R03067, EC 2.5.1.15). Catalysed by dihydropteroate synthase: Tfu_2893.
(11) Dihydropteroate => Dihydrofolate. ATP + Dihydropteroate + L-Glutamate <=> ADP + Orthophosphate + Dihydrofolate (R02237, EC 6.3.2.12, 6.3.2.17). Catalysed by dihydrofolate synthase / folylpolyglutamate synthase: Tfu_2190.
(12) Dihydrofolate <=> Tetrahydrofolate. Reaction R00936 or R00939. No gene is listed for this step.

## Molybdenum cofactor biosynthesis, GTP => molybdenum cofactor (module M00880, partly present)
(1) GTP => (8S)-3',8-Cyclo-7,8-dihydroguanosine 5'-triphosphate. GTP + S-Adenosyl-L-methionine + Reduced acceptor <=> (8S)-3',8-Cyclo-7,8-dihydroguanosine 5'-triphosphate + 5'-Deoxyadenosine + L-Methionine + Acceptor (R09394, EC 4.1.99.22). Catalysed by GTP 3',8-cyclase: Tfu_1348.
(2) (8S)-3',8-Cyclo-7,8-dihydroguanosine 5'-triphosphate => Precursor Z. (8S)-3',8-Cyclo-7,8-dihydroguanosine 5'-triphosphate + H2O <=> Precursor Z + Diphosphate (R11372, EC 4.6.1.17). Catalysed by cyclic pyranopterin monophosphate synthase: Tfu_0375.
(3) Precursor Z => Molybdopterin. Precursor Z + 2 Thiocarboxy-[sulfur-carrier protein] <=> Molybdopterin + 2 Sulfur-carrier protein (R09395, EC 2.8.1.12). Catalysed by molybdopterin synthase catalytic subunit: Tfu_0538.
(4) Molybdopterin => Adenylated molybdopterin. Reaction R09726. No gene is listed for this step.
(5) Adenylated molybdopterin => Molybdoenzyme molybdenum cofactor. Adenylated molybdopterin + Molybdate <=> Molybdoenzyme molybdenum cofactor + AMP + H2O (R09735, EC 2.10.1.1). Catalysed by molybdopterin molybdotransferase: Tfu_0374, Tfu_2115.

## Further reactions
GTP => 2,5-Diamino-6-(5-phospho-D-ribosylamino)pyrimidin-4(3H)-one. GTP + 4 H2O <=> Formate + 2,5-Diamino-6-(5-phospho-D-ribosylamino)pyrimidin-4(3H)-one + 2 Orthophosphate (R00425, EC 3.5.4.25). Catalysed by 3,4-dihydroxy 2-butanone 4-phosphate synthase / GTP cyclohydrolase II: Tfu_1080.
7,8-Dihydroneopterin => 7,8-Dihydroxanthopterin. 7,8-Dihydroneopterin + Oxygen <=> 7,8-Dihydroxanthopterin + Formate + Glycolaldehyde (R11037, EC 1.13.11.81). Catalysed by 7,8-dihydroneopterin aldolase/epimerase/oxygenase: Tfu_2891.
7,8-Dihydroneopterin <=> 7,8-Dihydromonapterin (R11073, EC 5.1.99.8). Catalysed by 7,8-dihydroneopterin aldolase/epimerase/oxygenase: Tfu_2891.
Tetrahydrofolate <=> THF-L-glutamate. ATP + Tetrahydrofolate + L-Glutamate <=> ADP + Orthophosphate + THF-L-glutamate (R00942, EC 6.3.2.17). Catalysed by dihydrofolate synthase / folylpolyglutamate synthase: Tfu_2190.
4a-Hydroxytetrahydrobiopterin => Dihydrobiopterin. 4a-Hydroxytetrahydrobiopterin <=> Dihydrobiopterin + H2O (R04734, EC 4.2.1.96). Catalysed by 4a-hydroxytetrahydrobiopterin dehydratase: Tfu_1547.
Chorismate => 4-Amino-4-deoxychorismate. Chorismate + L-Glutamine <=> 4-Amino-4-deoxychorismate + L-Glutamate (R01716, EC 2.6.1.85). Catalysed by para-aminobenzoate synthetase: Tfu_1666.
THF-polyglutamate <=> THF-polyglutamate. ATP + THF-polyglutamate(n) + L-Glutamate <=> ADP + Orthophosphate + THF-polyglutamate(n+1) (R04241, EC 6.3.2.17). Catalysed by dihydrofolate synthase / folylpolyglutamate synthase: Tfu_2190.
